Organism: Coffea canephora
Source: MapMan bin assignment (PLAZA 5.0)

Genes assigned to this bin (1):
- Cc02_g26120

MapMan bin: Nucleotide metabolism > purines > catabolism > S-allantoin synthase (TTL)
Identifier: 6.1.5.6
Parent bin: Nucleotide metabolism > purines > catabolism
